Glycerophospholipid metabolism in Halorubrum vacuolatum

Class: Membrane lipid metabolism. Proteins placed by automatic annotation (unreviewed entries).

Member: geranylgeranylglycerol-phosphate geranylgeranyltransferase (EC 2.5.1.42). Genes: SAMN06264855_101309 (A0A238UT70)
  sn-3-O-(geranylgeranyl)glycerol 1-phosphate + (2E,6E,10E)-geranylgeranyl diphosphate = 2,3-bis-O-(geranylgeranyl)-sn-glycerol 1-phosphate + diphosphate [RHEA:18109]
Member: sn-glycerol-1-phosphate dehydrogenase (EC 1.1.1.261). Genes: egsA (SAMN06264855_108129, A0A238WLP2)
  sn-glycerol 1-phosphate + NADP(+) = dihydroxyacetone phosphate + NADPH + H(+) [RHEA:21416]
  sn-glycerol 1-phosphate + NAD(+) = dihydroxyacetone phosphate + NADH + H(+) [RHEA:21412]
Member: phosphoglycerol geranylgeranyltransferase (EC 2.5.1.41). Genes: SAMN06264855_10996 (A0A238WQS8)
  sn-glycerol 1-phosphate + (2E,6E,10E)-geranylgeranyl diphosphate = sn-3-O-(geranylgeranyl)glycerol 1-phosphate + diphosphate [RHEA:23404]
Member: CDP-2,3-bis-(O-geranylgeranyl)-sn-glycerol synthase (EC 2.7.7.67). Genes: carS (SAMN06264855_103106, A0A238VMA4)
  2,3-bis-O-(geranylgeranyl)-sn-glycerol 1-phosphate + CTP + H(+) = CDP-2,3-bis-O-(geranylgeranyl)-sn-glycerol + diphosphate [RHEA:25690]
